(R)-mevalonate biosynthesis in Natronomonas moolapensis 8.8.11

Class: Metabolic intermediate biosynthesis. Proteins placed by automatic annotation (unreviewed entries).

Sub-pathway: (R)-mevalonate from acetyl-CoA
Step 3 of 3: hydroxymethylglutaryl-CoA reductase (NADPH) (EC 1.1.1.34). Genes: hmgA (Nmlp_2407, M1XQW9)
  (R)-mevalonate + 2 NADP(+) + CoA = (3S)-3-hydroxy-3-methylglutaryl-CoA + 2 NADPH + 2 H(+) [RHEA:15989]
